Isopentenyl diphosphate biosynthesis via DXP pathway in Bradyrhizobium forestalis

Class: Isoprenoid biosynthesis. Proteins placed by automatic annotation (unreviewed entries).

Sub-pathway: isopentenyl diphosphate from 1-deoxy-D-xylulose 5-phosphate
Step 1 of 6: 1-deoxy-D-xylulose-5-phosphate reductoisomerase (EC 1.1.1.267). Genes: dxr (CVM73_04485, A0A2M8RG47)
  2-C-methyl-D-erythritol 4-phosphate + NADP(+) = 1-deoxy-D-xylulose 5-phosphate + NADPH + H(+) [RHEA:13717]
Step 3 of 6: 4-(cytidine 5'-diphospho)-2-C-methyl-D-erythritol kinase (EC 2.7.1.148). Genes: ispE (CVM73_37840, A0A2M8QX62)
  4-CDP-2-C-methyl-D-erythritol + ATP = 4-CDP-2-C-methyl-D-erythritol 2-phosphate + ADP + H(+) [RHEA:18437]
Step 4 of 6: 2-C-methyl-D-erythritol 2,4-cyclodiphosphate synthase (EC 4.6.1.12); 2-C-methyl-D-erythritol 4-phosphate cytidylyltransferase (EC 2.7.7.60). Genes: ispDF (CVM73_02805, A0A2M8RFA7)
  4-CDP-2-C-methyl-D-erythritol 2-phosphate = 2-C-methyl-D-erythritol 2,4-cyclic diphosphate + CMP [RHEA:23864]
  2-C-methyl-D-erythritol 4-phosphate + CTP + H(+) = 4-CDP-2-C-methyl-D-erythritol + diphosphate [RHEA:13429]
Step 5 of 6: (E)-4-hydroxy-3-methylbut-2-enyl-diphosphate synthase (flavodoxin) (EC 1.17.7.3). Genes: ispG (CVM73_36215, A0A2M8QXX5)
  (2E)-4-hydroxy-3-methylbut-2-enyl diphosphate + oxidized [flavodoxin] + H2O + 2 H(+) = 2-C-methyl-D-erythritol 2,4-cyclic diphosphate + reduced [flavodoxin] [RHEA:43604]
Step 6 of 6: 4-hydroxy-3-methylbut-2-enyl diphosphate reductase (EC 1.17.7.4). Genes: ispH (CVM73_01155, A0A2M8RGW1)
  isopentenyl diphosphate + 2 oxidized [2Fe-2S]-[ferredoxin] + H2O = (2E)-4-hydroxy-3-methylbut-2-enyl diphosphate + 2 reduced [2Fe-2S]-[ferredoxin] + 2 H(+) [RHEA:24488]
  dimethylallyl diphosphate + 2 oxidized [2Fe-2S]-[ferredoxin] + H2O = (2E)-4-hydroxy-3-methylbut-2-enyl diphosphate + 2 reduced [2Fe-2S]-[ferredoxin] + 2 H(+) [RHEA:24825]
Step 6 of 6: 4-hydroxy-3-methylbut-2-enyl diphosphate reductase (EC 1.17.7.4). Genes: ispH (CVM73_12235, A0A2M8RAQ5)
  dimethylallyl diphosphate + 2 oxidized [2Fe-2S]-[ferredoxin] + H2O = (2E)-4-hydroxy-3-methylbut-2-enyl diphosphate + 2 reduced [2Fe-2S]-[ferredoxin] + 2 H(+) [RHEA:24825]
  isopentenyl diphosphate + 2 oxidized [2Fe-2S]-[ferredoxin] + H2O = (2E)-4-hydroxy-3-methylbut-2-enyl diphosphate + 2 reduced [2Fe-2S]-[ferredoxin] + 2 H(+) [RHEA:24488]
